# Chromatin organisation > DNA methylation > RNA-directed DNA methylation (RdDM) pathway > non-canonical RdDM pathway > protein factor (NERD)

Organism: Secale cereale
Source: MapMan bin assignment (PLAZA 5.0)

Genes assigned to this bin (4):
GWHGASIY002206, GWHGASIY002215, GWHGASIY027421, GWHGASIY030441

Identifier: 12.5.1.15.1
Parent bin: Chromatin organisation > DNA methylation > RNA-directed DNA methylation (RdDM) pathway > non-canonical RdDM pathway
